EMBL GEMs Nocardia rhamnosiphila NBRC 108938 NRRL B 24637: Aromatic Compound degradation
Organism: Nocardia rhamnosiphila NBRC 108938 NRRL B 24637
12 reactions and 15 genes.
The model file names no subsystems; reactions are grouped by the subsystem or pathway that their identifiers have in BiGG, VMH, KEGG or MetaCyc, so a group may be only a fragment of its pathway.

- NAD+ + Benzyl alcohol <=> H+ + NADH + Benzaldehyde in the cytosol. Benzyl alcohol dehydrogenase (EC 1.1.1.90), encoded by NRH01S_RS31420 [WP_030520596_1].
- H2O + NAD+ + Benzaldehyde => 2 H+ + NADH + Benzoate in the cytosol. Benzaldehyde dehydrogenase (EC 1.2.1.29), encoded by NRH01S_RS01125 [WP_030520365_1] or NRH01S_RS21380 [WP_030520865_1].
- 4 H+ + Succinyl-CoA + Benzoate <=> Succinate + Benzoyl-CoA in the cytosol. Succinyl:benzoate CoA transferase, encoded by NRH01S_RS20565 [WP_030521027_1].
- CoA + 4 H+ + O-Succinylbenzoyl-CoA <=> Succinyl-CoA + Benzoyl-CoA in the cytosol. Benzoylsuccinyl-CoA thiolase, encoded by NRH01S_RS14310 [WP_030523030_1] and WP_081877274.1.
- Succinyl-CoA + Benzylsuccinate <=> Succinate + Benzylsuccinyl-CoA in the cytosol. Benzylsuccinate CoA-transferase (EC 2.8.3.15), encoded by NRH01S_RS21215 [WP_030520897_1] and NRH01S_RS21075 [WP_030520925_1].
- 4-Hydroxybenzoate + Succinyl-CoA <=> Succinate + 4 hydroxybenoyl CoA in the cytosol. Succinyl:4-hydroxybenzoate CoA transferase, encoded by NRH01S_RS20565 [WP_030521027_1].
- 6 H+ + 4 hydroxybenoyl CoA + Ferredoxin (reduced form 4:2) => H2O + Benzoyl-CoA + Ferredoxin (oxidized form 4:2) in the cytosol. 4-hydroxybenzoylCoA reducatse, encoded by NRH01S_RS01260 [WP_030520340_1] and NRH01S_RS00015 [WP_030520586_1] and NRH01S_RS00010 [WP_051714331_1].
- FADH2 + E-Phenylitaconyl-CoA => FAD + Benzylsuccinyl-CoA in the cytosol. Benzylsuccinyl-CoA dehydrogenase, encoded by NRH01S_RS20485 [WP_030521043_1].
- Fumarate + Toluene <=> Benzylsuccinate in the cytosol. Benzylsuccinate synthase (EC 4.1.99.11), no gene assigned.
- H2O + E-Phenylitaconyl-CoA <=> (Hydroxymethylphenyl)succinyl-CoA in the cytosol. Phenylitaconyl-CoA hydratase (EC 4.2.1.-), encoded by NRH01S_RS20570 [WP_030521026_1].
- NAD+ + (Hydroxymethylphenyl)succinyl-CoA <=> H+ + NADH + O-Succinylbenzoyl-CoA in the cytosol. 2-[hydroxy(phenyl)methyl]-succinyl-CoA dehydrogenase, encoded by NRH01S_RS05095 [WP_030519588_1] and NRH01S_RS23115 [WP_030522570_1].
- H2O + NAD+ + 4-Hydroxybenzaldehyde => 4-Hydroxybenzoate + 2 H+ + NADH in the cytosol. VNDH 2 (EC 1.2.1.64), encoded by NRH01S_RS21380 [WP_030520865_1].